Pathway: Viral life cycle - HIV-1 - Amycolatopsis mongoliensis
KEGG pathway amog03250
Organism: Amycolatopsis mongoliensis (Prokaryotes > Bacteria > Actinomycetota > Amycolatopsis)
Projected from a reference pathway through KEGG orthologs, so not all of it need apply to this organism.
Class: Genetic Information Processing > Information processing in viruses

Genes
- QRX60_11330: peptidylprolyl isomerase [K03767; EC 5.2.1.8]
